Organism: Vigna unguiculata

Inferred computationally, by protein orthology, from the curated rice pathway; names of forms and residue numbers follow that pathway's proteins.

Steps in order:

Step 1: Serine O-acetyltransferase
Inputs: L-Ser + Ac-CoA
Outputs: OAcSer + CoA-SH
Takes place in: cytosol
Catalyst: Serine O-acetyltransferase, L-serine O-acetyltransferase activity (EC 2.3.1.30)
Where:
  L-Ser = L-serine zwitterion
  Ac-CoA = acetyl-CoA(4-)
  OAcSer = O-acetyl-L-serine
  CoA-SH = coenzyme A(4-)
  Serine O-acetyltransferase = any of Vigun10g142300.v1.2, Homologues of serine O-acetyltransferase (LOC_OS03G04140.1), Homologues of serine acetyltransferase protein (LOC_OS03G08660.1)
  Homologues of serine O-acetyltransferase (LOC_OS03G04140.1) = any of Vigun03g251600.v1.2, Vigun02g115500.v1.2
  Homologues of serine acetyltransferase protein (LOC_OS03G08660.1) = any of Vigun06g061100.v1.2, Vigun08g208900.v1.2
Leads to: step 2

Step 2: Cysteine synthase
Inputs: OAcSer + H2S
Outputs: L-Cys + CH3COO-
Takes place in: cytosol
Catalyst: Cysteine synthase, cysteine synthase activity (EC 2.5.1.47)
Where:
  H2S = hydrosulfide
  L-Cys = L-cysteine zwitterion
  CH3COO- = acetic acid
  Cysteine synthase = any of Homologues of cysteine synthase (LOC_OS03G53650.1), Vigun03g180600.v1.2
  Homologues of cysteine synthase (LOC_OS03G53650.1) = any of Vigun07g239400.v1.2, Vigun06g110000.v1.2, Vigun02g194500.v1.2

Members (9): Vigun02g115500.v1.2, Vigun02g194500.v1.2, Vigun03g180600.v1.2, Vigun03g251600.v1.2, Vigun06g061100.v1.2, Vigun06g110000.v1.2, Vigun07g239400.v1.2, Vigun08g208900.v1.2, Vigun10g142300.v1.2

These steps make up the pathway: Cysteine biosynthesis I
Plant Reactome R-VUN-1119331; GO: L-cysteine biosynthetic process (GO:0019344)

Parent pathway: Amino acid biosynthesis